L-isoleucine biosynthesis in Oceanomicrobium pacificus

Class: Amino-acid biosynthesis. Proteins placed by automatic annotation (unreviewed entries).

Sub-pathway: 2-oxobutanoate from pyruvate
Step 1 of 3: (R)-citramalate synthase (EC 2.3.3.21). Genes: GSH16_10795 (A0A6B0TT45)
  pyruvate + acetyl-CoA + H2O = (3R)-citramalate + CoA + H(+) [RHEA:19045]

Sub-pathway: L-isoleucine from 2-oxobutanoate
Step 1 of 4: acetolactate synthase (EC 2.2.1.6). Genes: GSH16_12030 (A0A6B0TQF1), ilvN (GSH16_12020, A0A6B0TYS6)
  2 pyruvate + H(+) = (2S)-2-acetolactate + CO2 [RHEA:25249]
Step 2 of 4: ketol-acid reductoisomerase (NADP(+)) (EC 1.1.1.86); ketol-acid reductoisomerase [NAD(P)(+)] (EC 1.1.1.383). Genes: ilvC (GSH16_10990, A0A6B0TPW6)
  (2R)-2,3-dihydroxy-3-methylbutanoate + NADP(+) = (2S)-2-acetolactate + NADPH + H(+) [RHEA:22068]
  (2R,3R)-2,3-dihydroxy-3-methylpentanoate + NADP(+) = (S)-2-ethyl-2-hydroxy-3-oxobutanoate + NADPH + H(+) [RHEA:13493]
Step 3 of 4: dihydroxy-acid dehydratase (EC 4.2.1.9). Genes: ilvD (GSH16_04790, A0A6B0TU34)
  (2R)-2,3-dihydroxy-3-methylbutanoate = 3-methyl-2-oxobutanoate + H2O [RHEA:24809]
  (2R,3R)-2,3-dihydroxy-3-methylpentanoate = (S)-3-methyl-2-oxopentanoate + H2O [RHEA:27694]
Step 4 of 4: branched-chain-amino-acid transaminase (EC 2.6.1.42). Genes: ilvE (GSH16_05845, A0A6B0TKC4)
  L-isoleucine + 2-oxoglutarate = (S)-3-methyl-2-oxopentanoate + L-glutamate [RHEA:24801]
  L-valine + 2-oxoglutarate = 3-methyl-2-oxobutanoate + L-glutamate [RHEA:24813]
  L-leucine + 2-oxoglutarate = 4-methyl-2-oxopentanoate + L-glutamate [RHEA:18321]
